# Secondary bile acid biosynthesis - Mycolicibacterium fortuitum
KEGG pathway mft00121
Organism: Mycolicibacterium fortuitum (Prokaryotes > Bacteria > Actinomycetota > Mycolicibacterium)
The steps and any description are KEGG's general ones. This genome's genes are matched to them by orthology.
Class: Metabolism > Lipid metabolism

Genes
- XA26_12480: Oxidoreductase, short-chain dehydrogenase/reductase family [K00076; EC 1.1.1.159]
- XA26_13200: 7-alpha-hydroxysteroid dehydrogenase [K00076; EC 1.1.1.159]
- XA26_02940: Long-chain-fatty-acid--CoA ligase [K15868; EC 6.2.1.7]
